Pathway: Sulfur relay system - Deinococcus grandis
KEGG pathway dga04122
Organism: Deinococcus grandis (Prokaryotes > Bacteria > Deinococcota > Deinococcus)
Genes are placed on KEGG's reference pathway by orthology. The organism may not use every step.
Class: Genetic Information Processing > Folding, sorting and degradation

## Interactions and regulation (reference wiring, genes placed by orthology)
* Key: -> activation, -| inhibition, => induced expression, =| repressed expression, --- binding, -+- dissociation, ..> indirect effect, -/- lost interaction, ... state change.
* DEGR_11300 [iscS] -> DEGR_05450 [TST]/DEGR_30290 [TST]
* moaD --- DEGR_31150 [moeB]
* moaD -> moaD
* DEGR_11300 [iscS] -> DEGR_31150 [moeB]

## Genes
* DEGR_11300: aminotransferase V [K04487; EC 2.8.1.7]
* DEGR_05450: thiosulfate sulfurtransferase [K01011; EC 2.8.1.1, 2.8.1.2]
* DEGR_30290: thiosulfate sulfurtransferase [K01011; EC 2.8.1.1, 2.8.1.2]
* mnmA (DEGR_08910): tRNA-specific 2-thiouridylase MnmA [K00566; EC 2.8.1.13]
* DEGR_26370: hypothetical protein [K03639; EC 4.1.99.22]
* moaD (DEGR_03950): molybdopterin synthase sulfur carrier subunit [K21142; EC 2.8.1.12]
* DEGR_31150: molybdopterin biosynthesis protein MoeB [K21029; EC 2.7.7.80]
* moaC (DEGR_30040): cyclic pyranopterin monophosphate synthase accessory protein [K03637; EC 4.6.1.17]
* DEGR_17970: hypothetical protein [K03638; EC 2.7.7.75]
* DEGR_02110: hypothetical protein [K03154]
